Protein homeostasis > proteolysis > metallopeptidase activities > carboxypeptidase activities > M28-class carboxypeptidase
Dioscorea dumetorum, MapMan bin assignment (PLAZA 5.0)

Identifier: 19.4.5.7.3
Parent bin: Protein homeostasis > proteolysis > metallopeptidase activities > carboxypeptidase activities

Genes assigned to this bin (10):
- DDU314G0110
- DDU560G0003
- DDU439G0004
- DDU693G0021
- DDU917G0010
- DDU443G0009
- DDU914G0197
- DDU917G0013
- DDU914G0190
- DDU739G0121
